L-histidine biosynthesis in Aspergillus versicolor CBS 583.65

Class: Amino-acid biosynthesis. Proteins placed by automatic annotation (unreviewed entries).

Sub-pathway: L-histidine from 5-phospho-alpha-D-ribose 1-diphosphate
Step 1 of 9: ATP phosphoribosyltransferase (EC 2.4.2.17). Genes: ASPVEDRAFT_42018 (A0A1L9PM81)
  1-(5-phospho-beta-D-ribosyl)-ATP + diphosphate = 5-phospho-alpha-D-ribose 1-diphosphate + ATP [RHEA:18473]
Step 3 of 9: phosphoribosyl-AMP cyclohydrolase (EC 3.5.4.19); phosphoribosyl-ATP diphosphatase (EC 3.6.1.31); histidinol dehydrogenase (EC 1.1.1.23). Genes: ASPVEDRAFT_78717 (A0A1L9P619)
  1-(5-phospho-beta-D-ribosyl)-5'-AMP + H2O = 1-(5-phospho-beta-D-ribosyl)-5-[(5-phospho-beta-D-ribosylamino)methylideneamino]imidazole-4-carboxamide [RHEA:20049]
  1-(5-phospho-beta-D-ribosyl)-ATP + H2O = 1-(5-phospho-beta-D-ribosyl)-5'-AMP + diphosphate + H(+) [RHEA:22828]
  L-histidinol + 2 NAD(+) + H2O = L-histidine + 2 NADH + 3 H(+) [RHEA:20641]
Step 4 of 9: 1-(5-phosphoribosyl)-5-[(5-phosphoribosylamino)methylideneamino]imidazole-4-carboxamide isomerase (EC 5.3.1.16). Genes: ASPVEDRAFT_50540 (A0A1L9PBT2)
  1-(5-phospho-beta-D-ribosyl)-5-[(5-phospho-beta-D-ribosylamino)methylideneamino]imidazole-4-carboxamide = 5-[(5-phospho-1-deoxy-D-ribulos-1-ylimino)methylamino]-1-(5-phospho-beta-D-ribosyl)imidazole-4-carboxamide [RHEA:15469]
Step 5 of 9: imidazole glycerol-phosphate synthase (EC 4.3.2.10); glutaminase (EC 3.5.1.2). Genes: ASPVEDRAFT_197183 (A0A1L9PSU2)
  5-[(5-phospho-1-deoxy-D-ribulos-1-ylimino)methylamino]-1-(5-phospho-beta-D-ribosyl)imidazole-4-carboxamide + L-glutamine = D-erythro-1-(imidazol-4-yl)glycerol 3-phosphate + 5-amino-1-(5-phospho-beta-D-ribosyl)imidazole-4-carboxamide + L-glutamate + H(+) [RHEA:24793]
  L-glutamine + H2O = L-glutamate + NH4(+) [RHEA:15889]
Step 6 of 9: imidazoleglycerol-phosphate dehydratase (EC 4.2.1.19). Genes: ASPVEDRAFT_86039 (A0A1L9PTA4)
  D-erythro-1-(imidazol-4-yl)glycerol 3-phosphate = 3-(imidazol-4-yl)-2-oxopropyl phosphate + H2O [RHEA:11040]
Step 8 of 9: histidinol-phosphatase (EC 3.1.3.15). Genes: ASPVEDRAFT_46158 (A0A1L9PZ66)
  L-histidinol phosphate + H2O = L-histidinol + phosphate [RHEA:14465]
Step 9 of 9: histidinol dehydrogenase (EC 1.1.1.23). Genes: ASPVEDRAFT_132790 (A0A1L9PLT7)
  L-histidinol + 2 NAD(+) + H2O = L-histidine + 2 NADH + 3 H(+) [RHEA:20641]
